A KEGG organism pathway
Organism: Carnobacterium inhibens (Prokaryotes > Bacteria > Bacilli > Carnobacterium)
The steps and any description are KEGG's general ones. This genome's genes are matched to them by orthology.

[Reactions]
  L-Histidinol phosphate => L-Histidinol. L-Histidinol phosphate + H2O <=> L-Histidinol + Orthophosphate (R03013, EC 3.1.3.15). Catalysed by histidinol-phosphatase (PHP family): Q783_08935.
  Imidazole-4-acetaldehyde => Imidazole-4-acetate. Imidazole-4-acetaldehyde + NAD+ + H2O <=> Imidazole-4-acetate + NADH + H+ (R04065, EC 1.2.1.3). Catalysed by aldehyde dehydrogenase (NAD+): Q783_08805.

Name of this pathway: Histidine metabolism - Carnobacterium inhibens
KEGG pathway caw00340
Class: Metabolism > Amino acid metabolism
